3-deoxy-D-manno-octulosonate biosynthesis in Avibacterium volantium

Class: Carbohydrate biosynthesis. Proteins placed by automatic annotation (unreviewed entries).

Sub-pathway: 3-deoxy-D-manno-octulosonate from D-ribulose 5-phosphate
Step 2 of 3: 3-deoxy-8-phosphooctulonate synthase (EC 2.5.1.55). Genes: kdsA (NCTC3438_01321, A0A447SRB4)
  D-arabinose 5-phosphate + phosphoenolpyruvate + H2O = 3-deoxy-alpha-D-manno-2-octulosonate-8-phosphate + phosphate [RHEA:14053]
